# Do025670.1 targets

Organism: Dichanthelium oligosanthes
Source: PlantRegMap
Method: promoter scan with the factor's binding motif, no further support

Genes with the motif in their promoter (195):
Do000169.1, Do000294.1, Do000299.1, Do000538.1, Do000692.1, Do000736.1, Do001145.1, Do001215.1, Do001240.1, Do001377.1, Do001555.1, Do001769.1, Do001842.1, Do001937.1, Do002012.1, Do002064.1, Do002262.1, Do002558.1, Do002766.1, Do002787.1, Do002850.1, Do002950.1, Do002958.1, Do003146.1, Do003235.1,
Do003386.1, Do003470.1, Do004300.1, Do004498.1, Do004963.1, Do004968.1, Do004995.1, Do005017.1, Do005809.1, Do005855.1, Do006381.1, Do006646.1, Do006828.1, Do006842.1, Do006901.1, Do007394.1, Do007485.1, Do007486.1, Do007649.1, Do007717.1, Do007900.1, Do008136.1, Do008554.1, Do008617.1, Do008981.1,
Do009009.1, Do009133.1, Do009155.1, Do009163.1, Do009428.1, Do009482.1, Do009507.1, Do009826.1, Do010150.1, Do010161.1, Do010386.1, Do010585.1, Do010612.1, Do010802.1, Do010877.1, Do010904.1, Do010961.1, Do010962.1, Do010963.1, Do011054.1, Do011415.1, Do011449.1, Do011671.1, Do011952.1, Do012110.1,
Do012434.1, Do012857.1, Do013021.1, Do013108.1, Do013230.1, Do013259.1, Do013665.1, Do013751.1, Do014261.1, Do014291.1, Do014308.1, Do014312.1, Do014350.1, Do014439.1, Do014458.1, Do014654.1, Do014941.1, Do014991.1, Do015010.1, Do015037.1, Do015099.1, Do015102.1, Do015396.1, Do015400.1, Do015838.1,
Do015846.1, Do015895.1, Do015938.1, Do016088.1, Do016346.1, Do016550.1, Do016563.1, Do016877.1, Do016907.1, Do017354.1, Do017518.1, Do017550.1, Do017765.1, Do017773.1, Do017791.1, Do017892.1, Do018020.1, Do018065.1, Do018141.1, Do018321.1, Do018778.1, Do019214.1, Do019538.1, Do020036.1, Do020152.1,
Do020513.1, Do021006.1, Do021323.1, Do021473.1, Do021603.1, Do021613.1, Do021674.1, Do021733.1, Do021857.1, Do021987.1, Do021990.1, Do022019.1, Do022074.1, Do022099.1, Do022156.1, Do022251.1, Do022495.1, Do022580.1, Do022819.1, Do022854.1, Do022927.1, Do023042.1, Do023256.1, Do023399.1, Do023982.1,
Do024172.1, Do024291.1, Do024677.1, Do024733.1, Do024777.1, Do024988.1, Do024989.1, Do024991.1, Do025051.1, Do025141.1, Do025142.1, Do025356.1, Do025358.1, Do025375.1, Do025907.1, Do026222.1, Do026256.1, Do026263.1, Do026499.1, Do026501.1, Do026599.1, Do026829.1, Do027080.1, Do027425.1, Do027435.1,
Do027454.1, Do027476.1, Do027887.1, Do027888.1, Do027980.1, Do028060.1, Do028110.1, Do028132.1, Do028460.1, Do028650.1, Do028812.1, Do028909.1, Do028951.1, Do029123.1, Do029125.1, Do029169.1, Do029171.1, Do029356.1, Do029686.1, Do029933.1
